DTTP biosynthesis in Pelagerythrobacter aerophilus

Class: Pyrimidine metabolism. Proteins placed by automatic annotation (unreviewed entries).

Member: thymidylate synthase (EC 2.1.1.45). Genes: thyA (D2V04_06045, A0A418NJN8)
  dUMP + (6R)-5,10-methylene-5,6,7,8-tetrahydrofolate = 7,8-dihydrofolate + dTMP [RHEA:12104]
